Lipoic acid metabolism - Brevundimonas goettingensis
KEGG pathway bgoe00785
Organism: Brevundimonas goettingensis (Prokaryotes > Bacteria > Alphaproteobacteria > Brevundimonas)
Genes are placed on KEGG's reference pathway by orthology. The organism may not use every step.
Class: Metabolism > Metabolism of cofactors and vitamins

Pyruvate oxidation, pyruvate => acetyl-CoA (module M00307, complete in this genome)
1) Pyruvate + Thiamin diphosphate => 2-(alpha-Hydroxyethyl)thiamine diphosphate. Pyruvate + Thiamin diphosphate <=> 2-(alpha-Hydroxyethyl)thiamine diphosphate + CO2 (R00014, EC 1.2.4.1). Catalysed by pyruvate dehydrogenase E1 component subunit alpha: pdhA (IFJ75_06735); pyruvate dehydrogenase E1 component subunit beta: IFJ75_06740.
2) 2-(alpha-Hydroxyethyl)thiamine diphosphate + Enzyme N6-(lipoyl)lysine <=> [Dihydrolipoyllysine-residue acetyltransferase] S-acetyldihydrolipoyllysine + Thiamin diphosphate (R03270, EC 1.2.4.1). Catalysed by pyruvate dehydrogenase E1 component subunit alpha: pdhA; pyruvate dehydrogenase E1 component subunit beta: IFJ75_06740.
3) [Dihydrolipoyllysine-residue acetyltransferase] S-acetyldihydrolipoyllysine => Acetyl-CoA + Enzyme N6-(dihydrolipoyl)lysine. Acetyl-CoA + Enzyme N6-(dihydrolipoyl)lysine <=> CoA + [Dihydrolipoyllysine-residue acetyltransferase] S-acetyldihydrolipoyllysine (R02569, EC 2.3.1.12). Catalysed by pyruvate dehydrogenase E2 component (dihydrolipoyllysine-residue acetyltransferase): IFJ75_06750.
  Alternative to steps 1-3: Pyruvate => Acetyl-CoA. Pyruvate + CoA + NAD+ <=> Acetyl-CoA + CO2 + NADH + H+ (R00209, EC 1.2.1.104). Catalysed by pyruvate dehydrogenase E1 component subunit alpha: pdhA; pyruvate dehydrogenase E1 component subunit beta: IFJ75_06740; dihydrolipoyl dehydrogenase: lpdA (IFJ75_06760), lpdA (IFJ75_14830), lpdA (IFJ75_15640); pyruvate dehydrogenase E2 component (dihydrolipoyllysine-residue acetyltransferase): IFJ75_06750.
4) Enzyme N6-(dihydrolipoyl)lysine <=> Enzyme N6-(lipoyl)lysine. Enzyme N6-(dihydrolipoyl)lysine + NAD+ <=> Enzyme N6-(lipoyl)lysine + NADH + H+ (R07618, EC 1.8.1.4). Catalysed by dihydrolipoyl dehydrogenase: lpdA.

Lipoic acid biosynthesis, plants and bacteria, octanoyl-ACP => dihydrolipoyl-E2/H (module M00881, complete in this genome)
1) Octanoyl-[acp] => [Lipoyl-carrier protein E2]-N6-octanoyl-L-lysine. Octanoyl-[acp] + Lipoyl-carrier protein E2 <=> [Lipoyl-carrier protein E2]-N6-octanoyl-L-lysine + Acyl-carrier protein (R12427, EC 2.3.1.181). Catalysed by lipoyl(octanoyl) transferase: lipB (IFJ75_10840).
2) [Lipoyl-carrier protein E2]-N6-octanoyl-L-lysine => Enzyme N6-(dihydrolipoyl)lysine. [Lipoyl-carrier protein E2]-N6-octanoyl-L-lysine + [Fe-S] cluster scaffold protein carrying a [4Fe-4S]2+ cluster + 2 S-Adenosyl-L-methionine + 2 Reduced [2Fe-2S] ferredoxin + 8 H+ <=> Enzyme N6-(dihydrolipoyl)lysine + [Fe-S] cluster scaffold protein + 2 Hydrogen sulfide + 4 Fe2+ + 2 L-Methionine + 2 5'-Deoxyadenosine + 2 Oxidized [2Fe-2S] ferredoxin (R12423, EC 2.8.1.8). Catalysed by lipoyl synthase: lipA (IFJ75_06695).
3) From the substrate of step 1: Octanoyl-[acp] => [Glycine cleavage system H]-N6-octanoyl-L-lysine. Octanoyl-[acp] + Glycine cleavage system H <=> [Glycine cleavage system H]-N6-octanoyl-L-lysine + Acyl-carrier protein (R12428, EC 2.3.1.181). Catalysed by lipoyl(octanoyl) transferase: lipB.
4) [Glycine cleavage system H]-N6-octanoyl-L-lysine => Dihydrolipoylprotein. [Glycine cleavage system H]-N6-octanoyl-L-lysine + [Fe-S] cluster scaffold protein carrying a [4Fe-4S]2+ cluster + 2 S-Adenosyl-L-methionine + 2 Reduced [2Fe-2S] ferredoxin + 8 H+ <=> Dihydrolipoylprotein + [Fe-S] cluster scaffold protein + 2 Hydrogen sulfide + 4 Fe2+ + 2 L-Methionine + 2 5'-Deoxyadenosine + 2 Oxidized [2Fe-2S] ferredoxin (R12424, EC 2.8.1.8). Catalysed by lipoyl synthase: lipA.

Glycine cleavage system (module M00621, complete in this genome)
1) Glycine + Lipoylprotein <=> [Protein]-S8-aminomethyldihydrolipoyllysine + CO2 (R03425, EC 1.4.4.2). Catalysed by glycine cleavage system P protein (glycine dehydrogenase) subunit 1: gcvPA (IFJ75_05545); glycine cleavage system P protein (glycine dehydrogenase) subunit 2: gcvPB (IFJ75_05555).
2) [Protein]-S8-aminomethyldihydrolipoyllysine + Tetrahydrofolate <=> Dihydrolipoylprotein + 5,10-Methylenetetrahydrofolate + Ammonia (R04125, EC 2.1.2.10). Catalysed by glycine cleavage system T protein (aminomethyltransferase): gcvT (IFJ75_05535).
3) Dihydrolipoylprotein <=> Lipoylprotein. Dihydrolipoylprotein + NAD+ <=> Lipoylprotein + NADH + H+ (R03815, EC 1.8.1.4). Catalysed by dihydrolipoyl dehydrogenase: lpdA.
4) From the substrate of step 2: Glycine + Tetrahydrofolate => Ammonia + 5,10-Methylenetetrahydrofolate. Glycine + Tetrahydrofolate + NAD+ <=> 5,10-Methylenetetrahydrofolate + Ammonia + CO2 + NADH + H+ (R01221, EC 1.4.1.27). Catalysed by glycine cleavage system P protein (glycine dehydrogenase) subunit 1: gcvPA; glycine cleavage system P protein (glycine dehydrogenase) subunit 2: gcvPB; dihydrolipoyl dehydrogenase: lpdA; glycine cleavage system T protein (aminomethyltransferase): gcvT; glycine cleavage system H protein: gcvH (IFJ75_05540).

Further reactions
  Links Enzyme N6-(dihydrolipoyl)lysine + 2-Methylpropanoyl-CoA and [Dihydrolipoyllysine-residue (2-methylpropanoyl)transferase] S-(2-methylpropanoyl)dihydrolipoyllysine. 2-Methylpropanoyl-CoA + Enzyme N6-(dihydrolipoyl)lysine <=> CoA + [Dihydrolipoyllysine-residue (2-methylpropanoyl)transferase] S-(2-methylpropanoyl)dihydrolipoyllysine (R02662, EC 2.3.1.168). Catalysed by 2-oxoisovalerate dehydrogenase E2 component (dihydrolipoyl transacylase): IFJ75_14835.
  Links Enzyme N6-(dihydrolipoyl)lysine + (S)-2-Methylbutanoyl-CoA and [Dihydrolipoyllysine-residue (2-methylpropanoyl)transferase] S-(2-methylbutanoyl)dihydrolipoyllysine. (S)-2-Methylbutanoyl-CoA + Enzyme N6-(dihydrolipoyl)lysine <=> CoA + [Dihydrolipoyllysine-residue (2-methylpropanoyl)transferase] S-(2-methylbutanoyl)dihydrolipoyllysine (R03174, EC 2.3.1.168). Catalysed by 2-oxoisovalerate dehydrogenase E2 component (dihydrolipoyl transacylase): IFJ75_14835.
  Links Enzyme N6-(dihydrolipoyl)lysine + 3-Methylbutanoyl-CoA and [Dihydrolipoyllysine-residue (2-methylpropanoyl)transferase] S-(3-methylbutanoyl)dihydrolipoyllysine. 3-Methylbutanoyl-CoA + Enzyme N6-(dihydrolipoyl)lysine <=> CoA + [Dihydrolipoyllysine-residue (2-methylpropanoyl)transferase] S-(3-methylbutanoyl)dihydrolipoyllysine (R04097, EC 2.3.1.168). Catalysed by 2-oxoisovalerate dehydrogenase E2 component (dihydrolipoyl transacylase): IFJ75_14835.
  2-Oxoglutarate + Thiamin diphosphate => 3-Carboxy-1-hydroxypropyl-ThPP. 2-Oxoglutarate + Thiamin diphosphate <=> 3-Carboxy-1-hydroxypropyl-ThPP + CO2 (R00621, EC 1.2.4.2). Catalysed by 2-oxoglutarate dehydrogenase E1 component: IFJ75_16115.
  3-Carboxy-1-hydroxypropyl-ThPP + Enzyme N6-(lipoyl)lysine <=> [Dihydrolipoyllysine-residue succinyltransferase] S-succinyldihydrolipoyllysine + Thiamin diphosphate (R03316, EC 1.2.4.2). Catalysed by 2-oxoglutarate dehydrogenase E1 component: IFJ75_16115.
  Links Thiamin diphosphate + 3-Methyl-2-oxobutanoic acid and 2-Methyl-1-hydroxypropyl-ThPP. 3-Methyl-2-oxobutanoic acid + Thiamin diphosphate <=> 2-Methyl-1-hydroxypropyl-ThPP + CO2 (R07599, EC 1.2.4.4). Catalysed by 2-oxoisovalerate dehydrogenase E1 component subunit alpha: IFJ75_14845; 2-oxoisovalerate dehydrogenase E1 component subunit beta: IFJ75_14840.
  Links 2-Methyl-1-hydroxypropyl-ThPP + Enzyme N6-(lipoyl)lysine and Thiamin diphosphate + [Dihydrolipoyllysine-residue (2-methylpropanoyl)transferase] S-(2-methylpropanoyl)dihydrolipoyllysine. 2-Methyl-1-hydroxypropyl-ThPP + Enzyme N6-(lipoyl)lysine <=> [Dihydrolipoyllysine-residue (2-methylpropanoyl)transferase] S-(2-methylpropanoyl)dihydrolipoyllysine + Thiamin diphosphate (R07600, EC 1.2.4.4). Catalysed by 2-oxoisovalerate dehydrogenase E1 component subunit alpha: IFJ75_14845; 2-oxoisovalerate dehydrogenase E1 component subunit beta: IFJ75_14840.
  Links Thiamin diphosphate + 4-Methyl-2-oxopentanoate and 3-Methyl-1-hydroxybutyl-ThPP. 4-Methyl-2-oxopentanoate + Thiamin diphosphate <=> 3-Methyl-1-hydroxybutyl-ThPP + CO2 (R07601, EC 1.2.4.4). Catalysed by 2-oxoisovalerate dehydrogenase E1 component subunit alpha: IFJ75_14845; 2-oxoisovalerate dehydrogenase E1 component subunit beta: IFJ75_14840.
  Links 3-Methyl-1-hydroxybutyl-ThPP + Enzyme N6-(lipoyl)lysine and Thiamin diphosphate + [Dihydrolipoyllysine-residue (2-methylpropanoyl)transferase] S-(3-methylbutanoyl)dihydrolipoyllysine. 3-Methyl-1-hydroxybutyl-ThPP + Enzyme N6-(lipoyl)lysine <=> [Dihydrolipoyllysine-residue (2-methylpropanoyl)transferase] S-(3-methylbutanoyl)dihydrolipoyllysine + Thiamin diphosphate (R07602, EC 1.2.4.4). Catalysed by 2-oxoisovalerate dehydrogenase E1 component subunit alpha: IFJ75_14845; 2-oxoisovalerate dehydrogenase E1 component subunit beta: IFJ75_14840.
  Links Thiamin diphosphate + (S)-3-Methyl-2-oxopentanoic acid and 2-Methyl-1-hydroxybutyl-ThPP. (S)-3-Methyl-2-oxopentanoic acid + Thiamin diphosphate <=> 2-Methyl-1-hydroxybutyl-ThPP + CO2 (R07603, EC 1.2.4.4). Catalysed by 2-oxoisovalerate dehydrogenase E1 component subunit alpha: IFJ75_14845; 2-oxoisovalerate dehydrogenase E1 component subunit beta: IFJ75_14840.
  Links 2-Methyl-1-hydroxybutyl-ThPP + Enzyme N6-(lipoyl)lysine and Thiamin diphosphate + [Dihydrolipoyllysine-residue (2-methylpropanoyl)transferase] S-(2-methylbutanoyl)dihydrolipoyllysine. 2-Methyl-1-hydroxybutyl-ThPP + Enzyme N6-(lipoyl)lysine <=> [Dihydrolipoyllysine-residue (2-methylpropanoyl)transferase] S-(2-methylbutanoyl)dihydrolipoyllysine + Thiamin diphosphate (R07604, EC 1.2.4.4). Catalysed by 2-oxoisovalerate dehydrogenase E1 component subunit alpha: IFJ75_14845; 2-oxoisovalerate dehydrogenase E1 component subunit beta: IFJ75_14840.
  [Dihydrolipoyllysine-residue succinyltransferase] S-glutaryldihydrolipoyllysine => Enzyme N6-(dihydrolipoyl)lysine + Glutaryl-CoA. Glutaryl-CoA + Enzyme N6-(dihydrolipoyl)lysine <=> CoA + [Dihydrolipoyllysine-residue succinyltransferase] S-glutaryldihydrolipoyllysine (R02571, EC 2.3.1.61). Catalysed by 2-oxoglutarate dehydrogenase E2 component (dihydrolipoamide succinyltransferase): odhB (IFJ75_16120).
  [Dihydrolipoyllysine-residue succinyltransferase] S-succinyldihydrolipoyllysine => Succinyl-CoA + Enzyme N6-(dihydrolipoyl)lysine. Succinyl-CoA + Enzyme N6-(dihydrolipoyl)lysine <=> CoA + [Dihydrolipoyllysine-residue succinyltransferase] S-succinyldihydrolipoyllysine (R02570, EC 2.3.1.61). Catalysed by 2-oxoglutarate dehydrogenase E2 component (dihydrolipoamide succinyltransferase): odhB.

Compounds on the reference map, across all species
CO2; Ammonia; Pyruvate; Acetyl-CoA; 2-Oxoglutarate; Glycine; Thiamin diphosphate; Succinyl-CoA; Tetrahydrofolate; 3-Methyl-2-oxobutanoic acid; 5,10-Methylenetetrahydrofolate; 4-Methyl-2-oxopentanoate; 2-Oxoadipate; Glutaryl-CoA; 2-Methylpropanoyl-CoA; (S)-3-Methyl-2-oxopentanoic acid; [Protein]-S8-aminomethyldihydrolipoyllysine; Octanoyl-CoA; Lipoylprotein; Dihydrolipoate; 3-Methylbutanoyl-CoA; Dihydrolipoylprotein; 2-(alpha-Hydroxyethyl)thiamine diphosphate; 3-Carboxy-1-hydroxypropyl-ThPP; Octanoyl-[acp]; [Dihydrolipoyllysine-residue succinyltransferase] S-glutaryldihydrolipoyllysine; Octanoic acid; Enzyme N6-(lipoyl)lysine; Enzyme N6-(dihydrolipoyl)lysine; 3-Methyl-1-hydroxybutyl-ThPP; [Dihydrolipoyllysine-residue (2-methylpropanoyl)transferase] S-(3-methylbutanoyl)dihydrolipoyllysine; 2-Methyl-1-hydroxypropyl-ThPP; [Dihydrolipoyllysine-residue (2-methylpropanoyl)transferase] S-(2-methylpropanoyl)dihydrolipoyllysine; 2-Methyl-1-hydroxybutyl-ThPP; [Dihydrolipoyllysine-residue (2-methylpropanoyl)transferase] S-(2-methylbutanoyl)dihydrolipoyllysine; (S)-2-Methylbutanoyl-CoA; Lipoyl-AMP; (R)-Lipoate; [Dihydrolipoyllysine-residue succinyltransferase] S-succinyldihydrolipoyllysine; [Dihydrolipoyllysine-residue acetyltransferase] S-acetyldihydrolipoyllysine; [Glycine cleavage system H]-N6-octanoyl-L-lysine; [Lipoyl-carrier protein E2]-N6-octanoyl-L-lysine; Dihydrolipoyl-AMP; 4-Carboxy-1-hydroxybutyryl-ThPP

Modules complete in this genome
  Glycine cleavage system (M00621)
  Pyruvate oxidation, pyruvate => acetyl-CoA (M00307)
  Lipoic acid biosynthesis, plants and bacteria, octanoyl-ACP => dihydrolipoyl-E2/H (M00881)

Related pathways
  Citrate cycle (TCA cycle); Fatty acid biosynthesis; Glycine, serine and threonine metabolism; Valine, leucine and isoleucine degradation; Lysine degradation; Pyruvate metabolism
